4-aminobutanoate degradation in Glomus cerebriforme

Class: Amino-acid degradation. Proteins placed by automatic annotation (unreviewed entries).

Member: succinate-semialdehyde dehydrogenase (NAD(+)) (EC 1.2.1.24); succinate-semialdehyde dehydrogenase [NAD(P)(+)] (EC 1.2.1.16); succinate-semialdehyde dehydrogenase (NADP(+)) (EC 1.2.1.79). Genes: C1645_797834 (A0A397SFI7)
  succinate semialdehyde + NAD(+) + H2O = succinate + NADH + 2 H(+) [RHEA:13217]
  succinate semialdehyde + NADP(+) + H2O = succinate + NADPH + 2 H(+) [RHEA:13213]
